Lysine metabolism in Chlorobaculum parvum NCIB 8327
Subsystem of EMBL GEMs Chlorobaculum parvum NCIB 8327, a genome-scale metabolic model of Chlorobaculum parvum NCIB 8327. It holds 6 reactions and 4 genes.
The model file names no subsystems; reactions are grouped by the subsystem or pathway that their identifiers have in BiGG, VMH, KEGG or MetaCyc, so a group may be only a fragment of its pathway.

- L-Lysine + O2 → CO2 + H+ + H2O + 5-Aminopentanamide in the cytosol. Lysine oxygenase (EC 1.13.12.2), no gene assigned.
- H2O + 5-Aminopentanamide → 5-Aminopentanoate + Ammonia in the cytosol. APENTAMAH (EC 3.5.1.30), encoded by WP_012502985.1.
- 2-Oxoglutarate + 5-Aminopentanoate ⇌ L-Glutamate + 5-Oxopentanoate in the cytosol. 5-aminopentanoate:2-oxoglutarate aminotransferase (EC 2.6.1.48), no gene assigned.
- H2O + NAD+ + 5-Oxopentanoate → 2 H+ + NADH + Glutarate in the cytosol. Glutarate-semialdehyde:NAD+ oxidoreductase (EC 1.2.1.20), encoded by WP_012501642.1 or WP_012501879.1.
- ATP + CoA + Glutarate → ADP + Phosphate + Glutaryl-CoA in the cytosol. Glutaryl-CoA synthetase (EC 6.2.1.6), encoded by WP_012502990.1.
- FAD + H+ + Glutaryl-CoA → Crotonoyl-CoA + CO2 + FADH2 in the cytosol. Glutaryl-CoA dehydrogenase (citosol) (EC 1.3.99.7), no gene assigned.